UMP biosynthesis via de novo pathway in Clostridium kluyveri DSM 555

Class: Pyrimidine metabolism. Proteins placed by automatic annotation (unreviewed entries).

Sub-pathway: (S)-dihydroorotate from bicarbonate
Step 1 of 3: carbamoyl-phosphate synthase (glutamine-hydrolyzing) (EC 6.3.5.5); glutaminase (EC 3.5.1.2). Genes: carA (CKL_2375, A5MZU1), carA (CKL_0649, A5N5X2)
  hydrogencarbonate + L-glutamine + 2 ATP + H2O = carbamoyl phosphate + L-glutamate + 2 ADP + phosphate + 2 H(+) [RHEA:18633]
  L-glutamine + H2O = L-glutamate + NH4(+) [RHEA:15889]
Step 1 of 3: carbamoyl-phosphate synthase (glutamine-hydrolyzing) (EC 6.3.5.5); carbamoyl-phosphate synthase (ammonia) (EC 6.3.4.16). Genes: carB (CKL_2374, A5MZU0), carB1 (CKL_0650, A5N5X3)
  hydrogencarbonate + L-glutamine + 2 ATP + H2O = carbamoyl phosphate + L-glutamate + 2 ADP + phosphate + 2 H(+) [RHEA:18633]
  hydrogencarbonate + NH4(+) + 2 ATP = carbamoyl phosphate + 2 ADP + phosphate + 2 H(+) [RHEA:18029]

Sub-pathway: orotate from (S)-dihydroorotate (NAD(+) route)
Step 1 of 1: dihydroorotate dehydrogenase (NAD(+)) (EC 1.3.1.14). Genes: pyrD2 (CKL_3356, A5N2L3)
  (S)-dihydroorotate + NAD(+) = orotate + NADH + H(+) [RHEA:13513]
  (S)-dihydroorotate + A = orotate + AH2 [RHEA:18073]

Sub-pathway: UMP from orotate
Step 1 of 2: orotate phosphoribosyltransferase (EC 2.4.2.10). Genes: pyrE (CKL_3355, A5N2L2)
  orotidine 5'-phosphate + diphosphate = orotate + 5-phospho-alpha-D-ribose 1-diphosphate [RHEA:10380]

Not placed at a step:
Other members. Genes: pyrK (CKL_3357, A5N2L4)
